5-phospho-alpha-D-ribose 1-diphosphate biosynthesis in Crossiella cryophila

Class: Metabolic intermediate biosynthesis. Proteins placed by automatic annotation (unreviewed entries).

Sub-pathway: 5-phospho-alpha-D-ribose 1-diphosphate from D-ribose 5-phosphate (route I)
Step 1 of 1: ribose-phosphate diphosphokinase (EC 2.7.6.1). Genes: prs (HNR67_000298, A0A7W7FQU3)
  D-ribose 5-phosphate + ATP = 5-phospho-alpha-D-ribose 1-diphosphate + AMP + H(+) [RHEA:15609]
